# Vesicle trafficking > ER export trafficking > protein cargo receptor activities > P24 GPI-anchor protein cargo receptor complex > component p24-delta

Organism: Panicum hallii
Source: MapMan bin assignment (PLAZA 5.0)

Genes assigned to this bin (7):
Pahal.1G411700 Pahal.2G286800 Pahal.2G458300 Pahal.4G284400 Pahal.6G233700 Pahal.9G449900 Pahal.9G480300

Identifier: 22.1.2.1.2
Parent bin: Vesicle trafficking > ER export trafficking > protein cargo receptor activities > P24 GPI-anchor protein cargo receptor complex
